Organism: Lucilia cuprina. Proteins placed by automatic annotation (unreviewed entries).

Other members. Genes: FF38_09435 (A0A0L0C8W5), FF38_03089 (A0A0L0CJF6)

Pathway: glycogen metabolism (glycan biosynthesis) in Lucilia cuprina.
